# Protein biosynthesis > ribosome biogenesis > rRNA biosynthesis > rRNA processing factor (RRP1)

Organism: Musa acuminata
Source: MapMan bin assignment (PLAZA 5.0)

Genes assigned to this bin (2):
- Ma05_g24270
- Ma10_g23390

Identifier: 17.1.1.5
Parent bin: Protein biosynthesis > ribosome biogenesis > rRNA biosynthesis
